Organism: Durio zibethinus
Source: MapMan bin assignment (PLAZA 5.0)

Genes assigned to this bin (44):
Duzib114G0464, Duzib093G1581, Duzib106G1727, Duzib116G0475, Duzib251G0262, Duzib211G0625, Duzib106G1636, Duzib128G2037, Duzib093G0874, Duzib128G1013, Duzib133G0474, Duzib041G0225, Duzib106G1498, Duzib128G1748, Duzib116G0189, Duzib268G0102, Duzib093G1827, Duzib192G0287, Duzib128G0826, Duzib177G0744, Duzib068G1299, Duzib084G1448, Duzib106G0295, Duzib205G1889, Duzib160G0438,
Duzib068G0516, Duzib192G0497, Duzib192G0665, Duzib187G1706, Duzib235G0969, Duzib150G0381, Duzib248G0932, Duzib150G1367, Duzib093G1306, Duzib168G2193, Duzib205G1986, Duzib268G1148, Duzib192G0469, Duzib160G0048, Duzib128G1969, Duzib041G0405, Duzib147G1184, Duzib160G0130, Duzib168G2325

MapMan bin: RNA biosynthesis > transcriptional regulation > transcription factor (Trihelix)
Identifier: 15.5.20
Parent bin: RNA biosynthesis > transcriptional regulation
